Organism: Eragrostis curvula
Source: MapMan bin assignment (PLAZA 5.0)

Genes assigned to this bin (1):
- EJB05_21732

MapMan bin: Lipid metabolism > phytosterol biosynthesis > plant sterol pathway > sterol delta7 reductase
Identifier: 5.5.1.6
Parent bin: Lipid metabolism > phytosterol biosynthesis > plant sterol pathway
